Alanine and Aspartate Metabolism in Myroides guanonis DSM 26542
Subsystem of EMBL GEMs Myroides guanonis DSM 26542, a genome-scale metabolic model of Myroides guanonis DSM 26542. It holds 8 reactions and 11 genes.
The model file names no subsystems; reactions are grouped by the subsystem or pathway that their identifiers have in BiGG, VMH, KEGG or MetaCyc, so a group may be only a fragment of its pathway.

- L-Alanine <-> D-Alanine in the cytosol. Alanine racemase (EC 5.1.1.1), encoded by WP_090678000.1.
- 2-Oxoglutarate + L-Alanine <-> L-Glutamate + Pyruvate in the cytosol. L-alanine transaminase (EC 2.6.1.2), encoded by WP_090677385.1.
- 2-Oxoglutarate + L-Aspartate <-> L-Glutamate + Oxaloacetate in the cytosol. Aspartate transaminase (EC 2.6.1.1), encoded by WP_090677385.1 or WP_090677510.1 or WP_090678525.1 or WP_090679005.1.
- L-Asparagine + H2O -> L-Aspartate + Ammonium in the periplasm. L-asparaginase (EC 3.5.1.38), encoded by WP_090677994.1 or WP_090678155.1.
- L-Asparagine + H2O -> L-Aspartate + Ammonium in the cytosol. L-asparaginase (EC 3.5.1.38), encoded by WP_090677994.1 or WP_090678155.1 or WP_090680469.1.
- L-Aspartate + ATP + L-Glutamine + H2O -> AMP + L-Asparagine + L-Glutamate + H+ + Diphosphate in the cytosol. Asparagine synthase (glutamine-hydrolysing) (EC 6.3.5.4), encoded by WP_090679119.1.
- L-Aspartate + ATP + Ammonium -> AMP + L-Asparagine + H+ + Diphosphate in the cytosol. Asparagine synthetase (EC 6.3.1.1), encoded by WP_090677426.1.
- L-Aspartate -> Fumarate + Ammonium in the cytosol. L-aspartase (EC 4.3.1.1), encoded by WP_090678154.1.